L-methionine biosynthesis via de novo pathway in Noviherbaspirillum cavernae

Class: Amino-acid biosynthesis. Proteins placed by automatic annotation (unreviewed entries).

Sub-pathway: L-homoserine from L-aspartate
Step 1 of 3: aspartate kinase (EC 2.7.2.4). Genes: D3870_07665 (A0A418X095)
  L-aspartate + ATP = 4-phospho-L-aspartate + ADP [RHEA:23776]
Step 2 of 3: aspartate-semialdehyde dehydrogenase (EC 1.2.1.11). Genes: asd (D3870_10695, A0A418X6A1)
  L-aspartate 4-semialdehyde + phosphate + NADP(+) = 4-phospho-L-aspartate + NADPH + H(+) [RHEA:24284]

Sub-pathway: L-methionine from L-homocysteine (MetE route)
Step 1 of 1: 5-methyltetrahydropteroyltriglutamate--homocysteine S-methyltransferase (EC 2.1.1.14). Genes: metE (D3870_10055, A0A418X1I5)
  5-methyltetrahydropteroyltri-L-glutamate + L-homocysteine = tetrahydropteroyltri-L-glutamate + L-methionine [RHEA:21196]

Sub-pathway: L-methionine from L-homocysteine (MetH route)
Step 1 of 1: methionine synthase (EC 2.1.1.13). Genes: D3870_01070 (A0A418WX31)
  (6S)-5-methyl-5,6,7,8-tetrahydrofolate + L-homocysteine = (6S)-5,6,7,8-tetrahydrofolate + L-methionine [RHEA:11172]

Sub-pathway: O-succinyl-L-homoserine from L-homoserine
Step 1 of 1: homoserine O-succinyltransferase (EC 2.3.1.46). Genes: metXS (D3870_01260, A0A418WXJ2)
  L-homoserine + succinyl-CoA = O-succinyl-L-homoserine + CoA [RHEA:22008]

Not placed at a step:
Other members. Genes: D3870_10125 (A0A418X1J5), D3870_11300 (A0A418X239)
